A KEGG organism pathway
Organism: Cervus canadensis (wapiti) (Eukaryotes > Animals > Mammals > Artiodactyla)
Derived from the reference map by orthology, which does not show that the pathway is active here.

## Interactions and regulation (reference wiring, genes placed by orthology)
Key: -> activation, -| inhibition, => induced expression, =| repressed expression, --- binding, -+- dissociation, ..> indirect effect, -/- lost interaction, ... state change.
Corticosterone => PNPLA2 (indirect effect)
PNPLA2 --- ABHD5
TSHB/CGA -> TSHR
TSHR -> 122448612 [GNAS]/122448614 [GNAS]/122454307 [GNAS]
122448612 [GNAS]/122448614 [GNAS]/122454307 [GNAS] -> ADCY1 group (ADCY1, ADCY2, ADCY3, ADCY4, ADCY5, ADCY6, ADCY7, ADCY8, ADCY9)
ADCY1 group -> 3',5'-Cyclic AMP
3',5'-Cyclic AMP -> PRKACB/PRKACA
PRKACB/PRKACA -> PLIN1; LIPE (phosphorylation)
L-Adrenaline -> ADRB1/ADRB2/ADRB3
ADRB1/ADRB2/ADRB3 -> 122448612 [GNAS]/122448614 [GNAS]/122454307 [GNAS]
L-Noradrenaline -> ADRB1/ADRB2/ADRB3
CIDEC --- PLIN1
122451215 [FABP4] --- Fatty acid
NPPA -> NPR1
NPR1 -> 3',5'-Cyclic GMP
3',5'-Cyclic GMP -> PRKG1/PRKG2
PRKG1/PRKG2 -> PLIN1; LIPE (phosphorylation)
INS -> INSR
INSR -> IRS1 group (IRS1, IRS2, IRS4, 122432714 [IRS3])
INSR -> 122430747 [PLA2G16]/122431107 [PLA2G16] (indirect effect)
INSR =| PNPLA2 (indirect effect)
122430747 [PLA2G16]/122431107 [PLA2G16] -> Arachidonate
IRS1 group -> PIK3CA group (PIK3CA, PIK3CD, PIK3R3, PIK3R2, PIK3R1, 122445271 [PIK3CA_B_D])
PIK3CA group -> AKT2/AKT3/AKT1 (indirect effect)
AKT2/AKT3/AKT1 -> PDE3B
Adenosine -> ADORA1
ADORA1 -> GNAI2/GNAI3/GNAI1
GNAI2/GNAI3/GNAI1 -| ADCY1 group
Prostaglandin E2 -> PTGER3
PTGER3 -> GNAI2/GNAI3/GNAI1
NPY -> NPY1R
NPY1R -> GNAI2/GNAI3/GNAI1

## Genes
PTGS1 (122442118): prostaglandin G/H synthase 1 [K00509; EC 1.14.99.1]
PIK3CA (122444906): phosphatidylinositol 4,5-bisphosphate 3-kinase catalytic subunit alpha isoform [K00922; EC 2.7.1.153]
122445271: phosphatidylinositol 4 [K00922; EC 2.7.1.153]
PIK3CD (122451688): phosphatidylinositol 4,5-bisphosphate 3-kinase catalytic subunit delta isoform isoform X1 [K00922; EC 2.7.1.153]
MGLL (122424278): monoglyceride lipase isoform X1 [K01054; EC 3.1.1.23]
PIK3R3 (122437038): phosphatidylinositol 3-kinase regulatory subunit gamma isoform X1 [K02649]
PIK3R2 (122440740): LOW QUALITY PROTEIN: phosphatidylinositol 3-kinase regulatory subunit beta [K02649]
PIK3R1 (122454626): phosphatidylinositol 3-kinase regulatory subunit alpha isoform X1 [K02649]
ADRB1 (122446563): beta-1 adrenergic receptor [K04141]
ADRB2 (122439736): beta-2 adrenergic receptor [K04142]
ADRB3 (122432611): beta-3 adrenergic receptor isoform X1 [K04143]
NPY1R (122422371): neuropeptide Y receptor type 1 [K04204]
TSHR (122443923): thyrotropin receptor [K04249]
PTGER3 (122436829): prostaglandin E2 receptor EP3 subtype isoform X1 [K04260]
ADORA1 (122451977): adenosine receptor A1 isoform X1 [K04265]
PRKACB (122436774): cAMP-dependent protein kinase catalytic subunit beta isoform X1 [K04345; EC 2.7.11.11]
PRKACA (122440547): cAMP-dependent protein kinase catalytic subunit alpha [K04345; EC 2.7.11.11]
AKT2 (122420500): RAC-beta serine/threonine-protein kinase [K04456; EC 2.7.11.1]
AKT3 (122452448): RAC-gamma serine/threonine-protein kinase isoform X1 [K04456; EC 2.7.11.1]
AKT1 (122455107): RAC-alpha serine/threonine-protein kinase [K04456; EC 2.7.11.1]
INS (122430981): insulin [K04526]
INSR (122440366): insulin receptor isoform X1 [K04527; EC 2.7.10.1]
GNAI2 (122424468): guanine nucleotide-binding protein G(I) subunit alpha-2 [K04630]
GNAI3 (122436579): guanine nucleotide-binding protein G(I) subunit alpha-3 [K04630]
GNAI1 (122438257): guanine nucleotide-binding protein G(I) subunit alpha-1 [K04630]
122448612: guanine nucleotide-binding protein G(s) subunit alpha isoforms short isoform X1 [K04632]
122448614: neuroendocrine secretory protein 55 [K04632]
122454307: uncharacterized protein LOC122454307 [K04632]
NPY (122437784): neuropeptide Y [K05232]
TSHB (122435876): thyrotropin subunit beta [K05251]
IRS2 (122447361): insulin receptor substrate 2 [K07187]
LIPE (122420167): hormone-sensitive lipase isoform X1 [K07188; EC 3.1.1.79]
PRKG1 (122446215): cGMP-dependent protein kinase 1 isoform X1 [K07376; EC 2.7.11.12]
ADCY1 (122438514): adenylate cyclase type 1 [K08041; EC 4.6.1.1]
ADCY2 (122454210): adenylate cyclase type 2 isoform X1 [K08042; EC 4.6.1.1]
ADCY3 (122441999): adenylate cyclase type 3 [K08043; EC 4.6.1.1]
ADCY4 (122443147): adenylate cyclase type 4 [K08044; EC 4.6.1.1]
ADCY5 (122444643): adenylate cyclase type 5 [K08045; EC 4.6.1.1]
ADCY6 (122427399): adenylate cyclase type 6 isoform X1 [K08046; EC 4.6.1.1]
ADCY7 (122421548): adenylate cyclase type 7 [K08047; EC 4.6.1.1]
ADCY8 (122451315): adenylate cyclase type 8 isoform X1 [K08048; EC 4.6.1.1]
ADCY9 (122432769): adenylate cyclase type 9 isoform X1 [K08049; EC 4.6.1.1]
CGA (122422505): glycoprotein hormones alpha chain isoform X1 [K08522]
122451215: fatty acid-binding protein 4, adipocyte [K08753]
PLIN1 (122455155): perilipin-1 [K08768]
AQP7 (122431984): aquaporin-7 [K08771]
PTGS2 (122452326): prostaglandin G/H synthase 2 [K11987; EC 1.14.99.1]
NPR1 (122433371): atrial natriuretic peptide receptor 1 [K12323; EC 4.6.1.2]
NPPA (122452300): natriuretic peptides A [K12334]
PDE3B (122449488): cGMP-inhibited 3',5'-cyclic phosphodiesterase B isoform X1 [K13296; EC 3.1.4.17]
ABHD5 (122424350): 1-acylglycerol-3-phosphate O-acyltransferase ABHD5 isoform X1 [K13699; EC 2.3.1.51]
IRS1 (122426865): insulin receptor substrate 1 [K16172]
PNPLA2 (122430658): patatin-like phospholipase domain-containing protein 2 [K16816; EC 3.1.1.3]
122430747: phospholipase A and acyltransferase 5-like [K16817; EC 3.1.1.32, 3.1.1.4]
122431107: phospholipase A and acyltransferase 3 [K16817; EC 3.1.1.32, 3.1.1.4]
122432714: insulin receptor substrate 1-like isoform X1 [K17445]
IRS4 (122435154): insulin receptor substrate 4 [K17446]
PRKG2 (122428219): cGMP-dependent protein kinase 2 isoform X1 [K19477; EC 2.7.11.12]
CIDEC (122424712): cell death activator CIDE-C [K25878]

Name of this pathway: Regulation of lipolysis in adipocytes - Cervus canadensis (wapiti)
KEGG pathway ccad04923
Class: Organismal Systems > Endocrine system

Lipolysis in adipocytes, the hydrolysis of triacylglycerol (TAG) to release fatty acids (FAs) and glycerol for use by other organs as energy substrates, is a unique function of white adipose tissue. Lipolysis is under tight hormonal control. During fasting, catecholamines, by binding to Gs-coupled-adrenergic receptors (-AR), activate adenylate cyclase (AC) to increase cAMP and activate protein kinase A (PKA). PKA phosphorylates target protein such as hormone-sensitive lipase (HSL) and perilipin 1 (PLIN). PLIN phosphorylation is a key event in the sequential activation of TAG hydrolysis involving adipose triglyceride lipase (ATGL), HSL, and monoglyceride lipase (MGL). During the fed state, insulin, through activation of phosphodiesterase-3B (PDE-3B), inhibits catecholamine-induced lipolysis via the degradation of cAMP.
